# Butanoate metabolism - Lacticaseibacillus rhamnosus GG
KEGG pathway lrg00650
Organism: Lacticaseibacillus rhamnosus GG (Prokaryotes > Bacteria > Bacilli > Lacticaseibacillus)
Genes are placed on KEGG's reference pathway by orthology. The organism may not use every step.
Class: Metabolism > Carbohydrate metabolism

## Reactions
  Acetyl-CoA <=> Acetoacetyl-CoA. 2 Acetyl-CoA <=> CoA + Acetoacetyl-CoA (R00238, EC 2.3.1.9). Catalysed by acetyl-CoA C-acetyltransferase: LRHM_1773.
  Acetoacetyl-CoA + Acetyl-CoA => (S)-3-Hydroxy-3-methylglutaryl-CoA. (S)-3-Hydroxy-3-methylglutaryl-CoA + CoA <=> Acetyl-CoA + H2O + Acetoacetyl-CoA (R01978, EC 2.3.3.10). Catalysed by hydroxymethylglutaryl-CoA synthase: LRHM_1771.
  Succinate semialdehyde => Succinate. Succinate semialdehyde + NAD+ + H2O <=> Succinate + NADH + H+ (R00713, EC 1.2.1.16). Catalysed by succinate-semialdehyde dehydrogenase / glutarate-semialdehyde dehydrogenase: LRHM_2197.
  Succinate semialdehyde => Succinate. Succinate semialdehyde + NADP+ + H2O <=> Succinate + NADPH + H+ (R00714, EC 1.2.1.16, 1.2.1.79). Catalysed by succinate-semialdehyde dehydrogenase / glutarate-semialdehyde dehydrogenase: LRHM_2197.
  Pyruvate => Acetyl-CoA. Acetyl-CoA + Formate <=> CoA + Pyruvate (R00212, EC 2.3.1.54). Catalysed by formate C-acetyltransferase: LRHM_1365.
  Pyruvate => (S)-2-Acetolactate. (S)-2-Acetolactate + CO2 <=> 2 Pyruvate (R00226, EC 2.2.1.6). Catalysed by acetolactate synthase I/II/III large subunit: LRHM_1822.
  (S)-2-Acetolactate => (R)-Acetoin. (S)-2-Acetolactate <=> (R)-Acetoin + CO2 (R02948, EC 4.1.1.5). Catalysed by acetolactate decarboxylase: LRHM_1821.
  Butanal => Butanoyl-CoA. Butanal + CoA + NAD+ <=> Butanoyl-CoA + NADH + H+ (R01172, EC 1.2.1.10). Catalysed by acetaldehyde dehydrogenase / alcohol dehydrogenase: LRHM_0735.
  Glutaconyl-1-CoA => Crotonoyl-CoA. Glutaconyl-1-CoA <=> Crotonoyl-CoA + CO2 (R03028, EC 1.3.8.6, 7.2.4.5). Catalysed by carboxybiotin decarboxylase: LRHM_1841.
